Pathway: Biotin metabolism - Rhodococcus indonesiensis
KEGG pathway rio00780
Organism: Rhodococcus indonesiensis (Prokaryotes > Bacteria > Actinomycetota > Rhodococcus)
The steps and any description are KEGG's general ones. This genome's genes are matched to them by orthology.
Only part of this genome's gene assignments is listed here.
Class: Metabolism > Metabolism of cofactors and vitamins

Biotin (vitamin H or vitamin B7) is the essential cofactor of biotin-dependent carboxylases, such as pyruvate carboxylase and acetyl-CoA carboxylase. Mammals cannot synthesize biotin, while in bacteria, fungi, and plants it is synthesized from pimelate thioester through different pathways. In E. coli and many organisms, pimelate thioester is derived from malonyl-ACP. The pathway starts with the methylation to malonyl-ACP methyl ester, followed by the fatty acid chain elongation cycle to form pimeloyl-ACP methyl ester, which is then demethylated to form pimeloyl-ACP. Pimeloyl-ACP is converted to biotin through the final four steps in the biotin bicyclic ring assembly, which are conserved among biotin-producing organisms. In B. subtilis, biotin is derived from pimeloyl-ACP formed by oxidative cleavage of long-chain acyl-ACPs. Some bacteria synthesize biotin from pimeloyl-CoA derived from pimelate. Biotin is covalently attached to biotin-dependent carboxylase by biotin protein ligase, also known as holocarboxylase synthase in mammals, to form an active holocarboxylase. After degradation of the biotinylated carboxylase into biocytin, it is further degraded by biotinidase to release free biotin, which is recycled in holocarboxylase synthesis. Biotin is catabolized by beta-oxidation of the valeric acid side chain or oxidation of sulfur in the heterocyclic ring.

## Reactions
Dethiobiotin => Biotin. Dethiobiotin + Sulfur donor + 2 S-Adenosyl-L-methionine + 2 e- + 2 H+ <=> Biotin + 2 L-Methionine + 2 5'-Deoxyadenosine (R01078, EC 2.8.1.6). Catalysed by biotin synthase: bioB (ACM26Y_14250).
